A KEGG organism pathway
Organism: Podospora pseudocomata (Eukaryotes > Fungi > Ascomycetes > Sordariomycetes)
Genes are placed on KEGG's reference pathway by orthology. The organism may not use every step.

## Reactions
1D-myo-Inositol 3-phosphate => myo-Inositol. 1D-myo-Inositol 3-phosphate + H2O <=> myo-Inositol + Orthophosphate (R01187, EC 3.1.3.25). Catalysed by myo-inositol-1(or 4)-monophosphatase: QC762_122670 (87906592), QC762_505140 (87910848).
myo-Inositol + CDP-diacylglycerol => 1-Phosphatidyl-D-myo-inositol. CDP-diacylglycerol + myo-Inositol <=> CMP + 1-Phosphatidyl-D-myo-inositol (R01802, EC 2.7.8.11). Catalysed by CDP-diacylglycerol--inositol 3-phosphatidyltransferase: pis1 (87912025).
1-Phosphatidyl-D-myo-inositol => 1,2-Diacyl-sn-glycerol + Inositol 1-phosphate. 1-Phosphatidyl-D-myo-inositol + H2O <=> Inositol 1-phosphate + 1,2-Diacyl-sn-glycerol (R03332, EC 3.1.4.11). Catalysed by phosphatidylinositol phospholipase C, delta: QC762_202390 (87907035).
Inositol 1-phosphate => myo-Inositol. Inositol 1-phosphate + H2O <=> myo-Inositol + Orthophosphate (R01185, EC 3.1.3.25). Catalysed by myo-inositol-1(or 4)-monophosphatase: QC762_122670, QC762_505140.
Phosphatidate => CDP-diacylglycerol. CTP + Phosphatidate <=> Diphosphate + CDP-diacylglycerol (R01799, EC 2.7.7.41). Catalysed by phosphatidate cytidylyltransferase: CDS1 (87908274).
1-Phosphatidyl-D-myo-inositol => 1-Phosphatidyl-1D-myo-inositol 4-phosphate. ATP + 1-Phosphatidyl-D-myo-inositol <=> ADP + 1-Phosphatidyl-1D-myo-inositol 4-phosphate (R03361, EC 2.7.1.67). Catalysed by phosphatidylinositol 4-kinase A: STT4 (87905735); phosphatidylinositol 4-kinase type 2: lsb6 (87908655); phosphatidylinositol 4-kinase B: PIK1 (87913013).
1-Phosphatidyl-1D-myo-inositol 4-phosphate => 1-Phosphatidyl-D-myo-inositol 4,5-bisphosphate. ATP + 1-Phosphatidyl-1D-myo-inositol 4-phosphate <=> ADP + 1-Phosphatidyl-D-myo-inositol 4,5-bisphosphate (R03469, EC 2.7.1.68). Catalysed by 1-phosphatidylinositol-4-phosphate 5-kinase: MSS4 (87911276).
1-Phosphatidyl-D-myo-inositol 4,5-bisphosphate => D-myo-Inositol 1,4,5-trisphosphate + 1,2-Diacyl-sn-glycerol. 1-Phosphatidyl-D-myo-inositol 4,5-bisphosphate + H2O <=> D-myo-Inositol 1,4,5-trisphosphate + 1,2-Diacyl-sn-glycerol (R03435, EC 3.1.4.11). Catalysed by phosphatidylinositol phospholipase C, delta: QC762_202390.
myo-Inositol 4-phosphate => myo-Inositol. myo-Inositol 4-phosphate + H2O <=> myo-Inositol + Orthophosphate (R01186, EC 3.1.3.25). Catalysed by myo-inositol-1(or 4)-monophosphatase: QC762_122670, QC762_505140.
1D-myo-Inositol 1,3,4,6-tetrakisphosphate => 1D-myo-Inositol 1,3,4,5,6-pentakisphosphate. ATP + 1D-myo-Inositol 1,3,4,6-tetrakisphosphate <=> ADP + 1D-myo-Inositol 1,3,4,5,6-pentakisphosphate (R03478, EC 2.7.1.140). Catalysed by inositol-polyphosphate multikinase: QC762_609890 (87912571).
1D-myo-Inositol 1,3,4,5,6-pentakisphosphate => Phytic acid. Phytic acid + ADP <=> 1D-myo-Inositol 1,3,4,5,6-pentakisphosphate + ATP (R05202, EC 2.7.1.158). Catalysed by inositol-pentakisphosphate 2-kinase: IPK1 (87913277).
Phytic acid => 1-Diphosinositol pentakisphosphate. ATP + Phytic acid <=> ADP + 1-Diphosinositol pentakisphosphate (R05799, EC 2.7.4.24). Catalysed by inositol-hexakisphosphate/diphosphoinositol-pentakisphosphate 1-kinase: VIP1 (87906697).
1-Diphosinositol pentakisphosphate => 1D-myo-Inositol 1,5-bis(diphosphate) 2,3,4,6-tetrakisphosphate. ATP + 1-Diphosinositol pentakisphosphate <=> ADP + 1D-myo-Inositol 1,5-bis(diphosphate) 2,3,4,6-tetrakisphosphate (R10548, EC 2.7.4.21). Catalysed by inositol-hexakisphosphate 5-kinase: KCS1 (87912069).
Phytic acid => 5-PP-InsP5. ATP + Phytic acid <=> ADP + 5-PP-InsP5 (R09087, EC 2.7.4.21). Catalysed by inositol-hexakisphosphate 5-kinase: KCS1.
5-PP-InsP5 => 1D-myo-Inositol 1,5-bis(diphosphate) 2,3,4,6-tetrakisphosphate. ATP + 5-PP-InsP5 <=> ADP + 1D-myo-Inositol 1,5-bis(diphosphate) 2,3,4,6-tetrakisphosphate (R08964, EC 2.7.4.24). Catalysed by inositol-hexakisphosphate/diphosphoinositol-pentakisphosphate 1-kinase: VIP1.
1D-myo-Inositol 1,3,4,5-tetrakisphosphate => 1D-myo-Inositol 1,3,4,5,6-pentakisphosphate. ATP + 1D-myo-Inositol 1,3,4,5-tetrakisphosphate <=> ADP + 1D-myo-Inositol 1,3,4,5,6-pentakisphosphate (R10953, EC 2.7.1.151). Catalysed by inositol-polyphosphate multikinase: QC762_609890.
D-myo-Inositol 1,4,5-trisphosphate => 1D-myo-Inositol 1,4,5,6-tetrakisphosphate. ATP + D-myo-Inositol 1,4,5-trisphosphate <=> ADP + 1D-myo-Inositol 1,4,5,6-tetrakisphosphate (R05800, EC 2.7.1.151). Catalysed by inositol-polyphosphate multikinase: QC762_609890.
1D-myo-Inositol 1,4,5,6-tetrakisphosphate => 1D-myo-Inositol 1,3,4,5,6-pentakisphosphate. ATP + 1D-myo-Inositol 1,4,5,6-tetrakisphosphate <=> ADP + 1D-myo-Inositol 1,3,4,5,6-pentakisphosphate (R05801, EC 2.7.1.151). Catalysed by inositol-polyphosphate multikinase: QC762_609890.
1-Phosphatidyl-D-myo-inositol 4,5-bisphosphate => 1-Phosphatidyl-1D-myo-inositol 4-phosphate. 1-Phosphatidyl-D-myo-inositol 4,5-bisphosphate + H2O <=> 1-Phosphatidyl-1D-myo-inositol 4-phosphate + Orthophosphate (R04404, EC 3.1.3.36). Catalysed by inositol polyphosphate 5-phosphatase INPP5B/F: QC762_204830 (87907278); synaptojanin: syj1 (87905005).
1-Phosphatidyl-D-myo-inositol => 1-Phosphatidyl-1D-myo-inositol 3-phosphate. ATP + 1-Phosphatidyl-D-myo-inositol <=> ADP + 1-Phosphatidyl-1D-myo-inositol 3-phosphate (R03362, EC 2.7.1.137). Catalysed by phosphatidylinositol 3-kinase: VPS34 (87906345).
1-Phosphatidyl-1D-myo-inositol 3-phosphate => 1-Phosphatidyl-1D-myo-inositol 3,5-bisphosphate. ATP + 1-Phosphatidyl-1D-myo-inositol 3-phosphate <=> ADP + 1-Phosphatidyl-1D-myo-inositol 3,5-bisphosphate (R05802, EC 2.7.1.150). Catalysed by 1-phosphatidylinositol-3-phosphate 5-kinase: MDM12_1 (87904567).
1-Phosphatidyl-1D-myo-inositol 3,5-bisphosphate => 1-Phosphatidyl-1D-myo-inositol 5-phosphate. 1-Phosphatidyl-1D-myo-inositol 3,5-bisphosphate + H2O <=> 1-Phosphatidyl-1D-myo-inositol 5-phosphate + Orthophosphate (R10928, EC 3.1.3.95). Catalysed by myotubularin-related protein 6/7/8: YMR1 (87913422).
Phosphatidylinositol-3,4,5-trisphosphate => 1-Phosphatidyl-1D-myo-inositol 3,4-bisphosphate. Phosphatidylinositol-3,4,5-trisphosphate + H2O <=> 1-Phosphatidyl-1D-myo-inositol 3,4-bisphosphate + Orthophosphate (R09827, EC 3.1.3.36). Catalysed by inositol polyphosphate 5-phosphatase INPP5B/F: QC762_204830; synaptojanin: syj1.
1-Phosphatidyl-1D-myo-inositol 4-phosphate => 1,2-Diacyl-sn-glycerol + 1D-myo-Inositol 1,4-bisphosphate. 1-Phosphatidyl-1D-myo-inositol 4-phosphate + H2O <=> 1D-myo-Inositol 1,4-bisphosphate + 1,2-Diacyl-sn-glycerol (R10952, EC 3.1.4.11). Catalysed by phosphatidylinositol phospholipase C, delta: QC762_202390.
1-Phosphatidyl-1D-myo-inositol 4-phosphate => 1-Phosphatidyl-D-myo-inositol. 1-Phosphatidyl-1D-myo-inositol 4-phosphate + H2O <=> 1-Phosphatidyl-D-myo-inositol + Orthophosphate (R11680, EC 3.1.3.-). Catalysed by phosphatidylinositol 4-phosphatase: SAC1 (87904445).
1-Phosphatidyl-D-myo-inositol => 1-Phosphatidyl-1D-myo-inositol 5-phosphate. ATP + 1-Phosphatidyl-D-myo-inositol <=> ADP + 1-Phosphatidyl-1D-myo-inositol 5-phosphate (R10951, EC 2.7.1.150). Catalysed by 1-phosphatidylinositol-3-phosphate 5-kinase: MDM12_1.

## Other genes on the map
PKC1_2 (87912426): Serine/threonine kinase [K02677; EC 2.7.11.13]

Name of this pathway: Phosphatidylinositol signaling system - Podospora pseudocomata
KEGG pathway ppsd04070
Class: Environmental Information Processing > Signal transduction
